Organism: Streptosporangium roseum DSM 43021. Proteins placed by automatic annotation (unreviewed entries).

Sub-pathway: D-glyceraldehyde 3-phosphate and beta-D-fructose 6-phosphate from D-ribose 5-phosphate and D-xylulose 5-phosphate (non-oxidative stage)
Step 2 of 3: transaldolase (EC 2.2.1.2). Genes: tal (Sros_6014, D2AV97)
  D-sedoheptulose 7-phosphate + D-glyceraldehyde 3-phosphate = D-erythrose 4-phosphate + beta-D-fructose 6-phosphate [RHEA:17053]

Sub-pathway: D-ribulose 5-phosphate from D-glucose 6-phosphate (oxidative stage)
Step 1 of 3: glucose-6-phosphate dehydrogenase (NADP(+)) (EC 1.1.1.49); glucose-6-phosphate dehydrogenase [NAD(P)(+)] (EC 1.1.1.363). Genes: zwf (Sros_6016, D2AV99), zwf (Sros_3374, D2BEV2)
  D-glucose 6-phosphate + NADP(+) = 6-phospho-D-glucono-1,5-lactone + NADPH + H(+) [RHEA:15841]
Step 2 of 3: 6-phosphogluconolactonase (EC 3.1.1.31). Genes: pgl (Sros_6018, D2AVA1)
  6-phospho-D-glucono-1,5-lactone + H2O = 6-phospho-D-gluconate + H(+) [RHEA:12556]
Step 3 of 3: phosphogluconate dehydrogenase (NADP(+)-dependent, decarboxylating) (EC 1.1.1.44). Genes: Sros_3959 (D2AV07)
  6-phospho-D-gluconate + NADP(+) = D-ribulose 5-phosphate + CO2 + NADPH [RHEA:10116]

Pathway: pentose phosphate pathway (carbohydrate degradation) in Streptosporangium roseum DSM 43021.
